A KEGG organism pathway
Organism: Neoundibacterium parvum (Prokaryotes > Bacteria > Betaproteobacteria > Neoundibacterium)
Genes are placed on KEGG's reference pathway by orthology. The organism may not use every step.

Genes
- htpG (EJN92_02420): molecular chaperone HtpG [K04079]
- EJN92_03040: tRNA-Met [K14230]
- EJN92_03985: tRNA-Met [K14230]
- EJN92_15200: tRNA-Met [K14230]
- EJN92_16440: tRNA-Met [K14230]
- dnaK (EJN92_14315): molecular chaperone DnaK [K04043]
- groL (EJN92_04660): chaperonin GroEL [K04077; EC 5.6.1.7]

Name of this pathway: Integrated stress response (ISR) signaling pathway - Neoundibacterium parvum
KEGG pathway upv04156
Class: Cellular Processes > Cell growth and death
